Pathway: Carbon fixation pathways in prokaryotes - Rickettsia africae
KEGG pathway raf00720
Organism: Rickettsia africae (Prokaryotes > Bacteria > Alphaproteobacteria > Rickettsia)
Derived from the reference map by orthology, which does not show that the pathway is active here.
Class: Metabolism > Energy metabolism

Carbon fixation is an important pathway for autotrophs living in various environments. Plants and cyanobacteria fix CO2 as organic compounds using solar energy mainly by the reductive pentose phosphate cycle (also called Calvin cycle, Calvin-Benson cycle, or Calvin-Benson-Bassham cycle). There are, at least, five additional carbon fixation pathways known to exist in autotrophic bacteria and archaea, which differ in reducing compounds, energy source, and oxygen sensitivity of enzymes. (i) The reductive citric acid cycle (Arnon-Buchanan cycle) is found in microaerophiles and anaerobes, such as green sulfur bacteria. In one complete turn of this cycle, four molecules of CO2 are fixed by the enzymes that are sensitive to oxygen, resulting in the production of one molecule of oxaloacetate, which is itself an intermediate of the cycle. (ii) The reductive acetyl-CoA pathway (Wood-Ljungdahl pathway) is found in strictly anaerobic bacteria and archaea (Proteobacteria, Planctomycetes, Spirochaetes, and Euryarchaeota), some of which are methane-forming. A bifunctional enzyme, carbon monoxide dehydrogenase/acetyl-CoA synthase, catalyzes the reactions from CO2 to CO and from CO2 to a methyl group, and then to generate acetyl-CoA. (iii) The 3-hydroxypropionate bicycle is found in some green non-sulphur bacteria of the family Chloroflexaceae. In one complete turn of this bicycle, three molecules of bicarbonate are converted into one molecule of pyruvate. In addition, this bicycle provides the secondary benefit of useful intermediates for biosynthesis: acetyl-CoA, glyoxylate, and succinyl-CoA. (iv) The hydroxypropionate-hydroxybutyrate cycle is found in aerobic Crenarchaeota, Acidianus, Metallosphaera, and Sulfolobales. Some of the intermediates and the carboxylation reactions are the same as in the 3-hydroxypropionate bicycle. One complete turn of this cycle generates two molecules of acetyl-CoA, one of which is reutilized in the the cycle and the other is removed for cell material biosynthesis. (v) The dicarboxylate-hydroxybutyrate cycle was named after its intermediates: succinate (a kind of dicarboxylate) and hydroxybutyrate. This cycle has been found only in Ignicoccus hospitals, a strictly anaerobic hyperthermophilic archaea. Recent genome study suggests that this cycle may exist in Desulfurococcales (to which Ignicoccus belongs) and Thermoproteales (a taxon close to the origin of archaea). The first half of the cycle, from acetyl-CoA to succinate-CoA, corresponds to the reductive citric acid cycle and the latter half of the cycle, from succinate-CoA to two molecules of acetyl-CoA, corresponds to the hydroxypropionate-hydroxybutyrate cycle.

Reductive citrate cycle (Arnon-Buchanan cycle) (module M00173, partly present):
Step 1: Acetyl-CoA => Pyruvate. Reaction R01196 or R10866. No gene is listed for this step.
Step 2: Pyruvate => Phosphoenolpyruvate. ATP + Pyruvate + Orthophosphate <=> AMP + Phosphoenolpyruvate + Diphosphate (R00206, EC 2.7.9.1). Catalysed by pyruvate, orthophosphate dikinase: ppdK (RAF_ORF0622).
Step 3: Phosphoenolpyruvate => Oxaloacetate. Reaction R00345. No gene is listed for this step.
Step 4: Oxaloacetate => (S)-Malate. (S)-Malate + NAD+ <=> Oxaloacetate + NADH + H+ (R00342, EC 1.1.1.37). Catalysed by malate dehydrogenase: mdh (RAF_ORF0481).
Step 5: (S)-Malate <=> Fumarate. (S)-Malate <=> Fumarate + H2O (R01082, EC 4.2.1.2). Catalysed by fumarate hydratase, class II: fumC (RAF_ORF0917).
Step 6: Fumarate <=> Succinate. Quinone + Succinate <=> Hydroquinone + Fumarate (R02164, EC 1.3.5.1). Catalysed by succinate dehydrogenase flavoprotein subunit: sdhA (RAF_ORF0159); succinate dehydrogenase iron-sulfur subunit: sdhB (RAF_ORF0063); succinate dehydrogenase cytochrome b subunit: sdhC (RAF_ORF0157); succinate dehydrogenase membrane anchor subunit: sdhD (RAF_ORF0158).
Step 7: Succinate => Succinyl-CoA. ATP + Succinate + CoA <=> ADP + Orthophosphate + Succinyl-CoA (R00405, EC 6.2.1.5). Catalysed by succinyl-CoA synthetase alpha subunit: sucD (RAF_ORF0557); succinyl-CoA synthetase beta subunit: sucC (RAF_ORF0558).
Step 8: Succinyl-CoA => 2-Oxoglutarate. Reaction R01197. No gene is listed for this step.
Step 9: 2-Oxoglutarate => Isocitrate. Isocitrate + NADP+ <=> 2-Oxoglutarate + CO2 + NADPH + H+ (R00267, EC 1.1.1.42). Catalysed by isocitrate dehydrogenase: icd (RAF_ORF0327).
Step 10: Isocitrate => cis-Aconitate. Isocitrate <=> cis-Aconitate + H2O (R01900, EC 4.2.1.3). Catalysed by aconitate hydratase: acnA (RAF_ORF1124).
Step 11: cis-Aconitate => Citrate. Citrate <=> cis-Aconitate + H2O (R01325, EC 4.2.1.3). Catalysed by aconitate hydratase: acnA.
Step 12: Citrate => (3S)-Citryl-CoA. Reaction R01322. No gene is listed for this step.
Step 13: (3S)-Citryl-CoA => Oxaloacetate + Acetyl-CoA. Reaction R00354. No gene is listed for this step.

Further reactions:
  Acetoacetyl-CoA => Acetyl-CoA. 2 Acetyl-CoA <=> CoA + Acetoacetyl-CoA (R00238, EC 2.3.1.9). Catalysed by acetyl-CoA C-acetyltransferase: paaJ (RAF_ORF1033).
  10-Formyltetrahydrofolate => 5,10-Methenyltetrahydrofolate. 5,10-Methenyltetrahydrofolate + H2O <=> 10-Formyltetrahydrofolate + H+ (R01655, EC 3.5.4.9). Catalysed by methylenetetrahydrofolate dehydrogenase (NADP+) / methenyltetrahydrofolate cyclohydrolase: folD (RAF_ORF0590).
  5,10-Methenyltetrahydrofolate => 5,10-Methylenetetrahydrofolate. 5,10-Methylenetetrahydrofolate + NADP+ <=> 5,10-Methenyltetrahydrofolate + NADPH (R01220, EC 1.5.1.5). Catalysed by methylenetetrahydrofolate dehydrogenase (NADP+) / methenyltetrahydrofolate cyclohydrolase: folD.
